A KEGG organism pathway
Organism: Syntrophotalea acetylenivorans (Prokaryotes > Bacteria > Thermodesulfobacteriota > Syntrophotalea)
The steps and any description are KEGG's general ones. This genome's genes are matched to them by orthology.

Reaction sequence 1:
(1) Phosphoenolpyruvate + CO2 => Oxaloacetate. Orthophosphate + Oxaloacetate <=> H2O + Phosphoenolpyruvate + CO2 (R00345, EC 4.1.1.31). Catalysed by phosphoenolpyruvate carboxylase: A7E78_12420.
(2) Oxaloacetate => (S)-Malate. (S)-Malate + NAD+ <=> Oxaloacetate + NADH + H+ (R00342, EC 1.1.1.37). Catalysed by malate dehydrogenase: A7E78_05910.

Reaction sequence 2:
(1) (S)-Malate <=> Pyruvate + CO2. (S)-Malate + NADP+ <=> Pyruvate + CO2 + NADPH + H+ (R00216, EC 1.1.1.40). Catalysed by malate dehydrogenase (oxaloacetate-decarboxylating)(NADP+): A7E78_14250.
(2) Pyruvate => Phosphoenolpyruvate. ATP + Pyruvate + Orthophosphate <=> AMP + Phosphoenolpyruvate + Diphosphate (R00206, EC 2.7.9.1). Catalysed by pyruvate, orthophosphate dikinase: A7E78_08675.

Reaction sequence 3 (genes listed for only part of it):
(1) CO2 + D-Ribulose 1,5-bisphosphate => 3-Phospho-D-glycerate. Reaction R00024. No gene is listed for this step.
(2) 3-Phospho-D-glycerate => 3-Phospho-D-glyceroyl phosphate. ATP + 3-Phospho-D-glycerate <=> ADP + 3-Phospho-D-glyceroyl phosphate (R01512, EC 2.7.2.3). Catalysed by phosphoglycerate kinase: pgk (A7E78_02575).
(3) 3-Phospho-D-glyceroyl phosphate => D-Glyceraldehyde 3-phosphate. D-Glyceraldehyde 3-phosphate + Orthophosphate + NAD+ <=> 3-Phospho-D-glyceroyl phosphate + NADH + H+ (R01061, EC 1.2.1.12). Catalysed by glyceraldehyde 3-phosphate dehydrogenase (phosphorylating): A7E78_07855, A7E78_11340, A7E78_02580.
(4) D-Glyceraldehyde 3-phosphate <=> Glycerone phosphate (R01015, EC 5.3.1.1). Catalysed by triosephosphate isomerase (TIM): A7E78_02570.
(5) D-Glyceraldehyde 3-phosphate + Glycerone phosphate => D-Fructose 1,6-bisphosphate. D-Fructose 1,6-bisphosphate <=> Glycerone phosphate + D-Glyceraldehyde 3-phosphate (R01068, EC 4.1.2.13). Catalysed by fructose-bisphosphate aldolase, class II: A7E78_07850.
(6) D-Fructose 1,6-bisphosphate => D-Fructose 6-phosphate. D-Fructose 1,6-bisphosphate + H2O <=> D-Fructose 6-phosphate + Orthophosphate (R00762, EC 3.1.3.11). Catalysed by fructose-1,6-bisphosphatase I: A7E78_05935.
(7) D-Fructose 6-phosphate + D-Glyceraldehyde 3-phosphate <=> D-Erythrose 4-phosphate + D-Xylulose 5-phosphate (R01067, EC 2.2.1.1). Catalysed by transketolase: A7E78_10390, A7E78_11145, A7E78_11150.
(8) D-Erythrose 4-phosphate + Glycerone phosphate => Sedoheptulose 1,7-bisphosphate. Sedoheptulose 1,7-bisphosphate <=> Glycerone phosphate + D-Erythrose 4-phosphate (R01829, EC 4.1.2.13). Catalysed by fructose-bisphosphate aldolase, class II: A7E78_07850.
(9) From the product of step 7: D-Erythrose 4-phosphate + D-Fructose 6-phosphate => Sedoheptulose 7-phosphate + D-Glyceraldehyde 3-phosphate. Sedoheptulose 7-phosphate + D-Glyceraldehyde 3-phosphate <=> D-Erythrose 4-phosphate + D-Fructose 6-phosphate (R08575, EC 2.2.1.2). Catalysed by transaldolase: A7E78_10855.
(10) From the product of step 8: Sedoheptulose 1,7-bisphosphate => Sedoheptulose 7-phosphate. Reaction R01845. No gene is listed for this step.
(11) Sedoheptulose 7-phosphate + D-Glyceraldehyde 3-phosphate <=> D-Ribose 5-phosphate + D-Xylulose 5-phosphate (R01641, EC 2.2.1.1). Catalysed by transketolase: A7E78_10390, A7E78_11145, A7E78_11150.
(12) D-Ribose 5-phosphate <=> D-Ribulose 5-phosphate (R01056, EC 5.3.1.6). Catalysed by ribose 5-phosphate isomerase B: A7E78_01850.
(13) From the product of step 11: D-Xylulose 5-phosphate => D-Ribulose 5-phosphate. D-Ribulose 5-phosphate <=> D-Xylulose 5-phosphate (R01529, EC 5.1.3.1). Catalysed by ribulose-phosphate 3-epimerase: A7E78_10895.
(14) D-Ribulose 5-phosphate => D-Ribulose 1,5-bisphosphate. Reaction R01523. No gene is listed for this step.

This pathway is Carbon fixation in photosynthetic organisms - Syntrophotalea acetylenivorans.
KEGG pathway pef00710
Class: Metabolism > Energy metabolism

Modules complete in this genome:
* CAM (Crassulacean acid metabolism), dark (M00168)
* CAM (Crassulacean acid metabolism), light (M00169)
